MapMan bin: Amino acid metabolism > biosynthesis > shikimate family > shikimate pathway > shikimate kinase
Species: Daucus carota
Database: MapMan bin assignment (PLAZA 5.0)
Identifier: 4.1.5.1.4
Parent bin: Amino acid metabolism > biosynthesis > shikimate family > shikimate pathway

Genes assigned to this bin (2):
- DCAR_001370
- DCAR_002948
